One subsystem of AGORA2 Phascolarctobacterium succinatutens YIT 12067, a genome-scale metabolic model of Phascolarctobacterium succinatutens YIT 12067, version 2.01: 4 reactions and 4 genes.
Reactions are grouped by the subsystem they have in other AGORA2 strains.

reaction | equation | compartment | EC | gene rule | PMID
Methylmalonyl-CoA mutase | Succinyl-CoA <=> (R)-methylmalonyl-CoA(5-) | cytoplasm | 5.4.99.2 | 626939.3.peg.1173 or (626939.3.peg.391 and 626939.3.peg.392) | -
methylmalonyl-CoA epimerase | (R)-methylmalonyl-CoA(5-) <=> (S)-methylmalonyl-CoA(5-) | cytoplasm | 5.1.99.1 | - | -
Phosphate acetyltransferase | hydrogenphosphate + Propanoyl-CoA => Coenzyme A + Propanoyl phosphate | cytoplasm | 2.3.1.8 | - | -
Propionate kinase | ADP + Propanoyl phosphate <=> ATP + Propionate | cytoplasm | 2.7.2.1 | 626939.3.peg.1825 | -

Genes: 626939.3.peg.1173, 626939.3.peg.391, 626939.3.peg.392, 626939.3.peg.1825

Subsystem: Propanoate metabolism